Organism: Capsella grandiflora
Source: CgrandifloraCyc enzyme list, placed on PMN pathways by enzyme name (computationally predicted pathway/genome database)

Steps:
1. H+ + sulfate + ATP => adenosine 5'-phosphosulfate + diphosphate (EC 2.7.7.4)
   enzyme: sulfate adenylyltransferase, encoded by Cagra.1189s0061, Cagra.1961s0015, Cagra.3691s0005, Cagra.2954s0002
2. adenosine 5'-phosphosulfate + 2 glutathione => 2 H+ + sulfite + AMP + glutathione disulfide (EC 1.8.4.9)
   enzyme: adenylyl-sulfate reductase (glutathione), encoded by Cagra.10510s0002, Cagra.5408s0001, Cagra.4137s0007
3. sulfite + 6 reduced ferredoxin [iron-sulfur] cluster + 8 H+ => hydrogen sulfide + 6 oxidized ferredoxin [iron-sulfur] cluster + 3 H2O (EC 1.8.7.1)
   enzyme: octaheme sulfite reductase, encoded by Cagra.5249s0001

Genes (8): Cagra.1189s0061, Cagra.1961s0015, Cagra.3691s0005, Cagra.2954s0002, Cagra.10510s0002, Cagra.5408s0001, Cagra.4137s0007, Cagra.5249s0001

This is the pathway assimilatory sulfate reduction II

Identifier: SULFMETII-PWY
Synonyms: sulfur metabolism; sulfur assimilation
Pathway class: Assimilatory Sulfate Reduction
Linked pathways: adenosine 5'-phosphosulfate -> sulfate activation for sulfonation; hydrogen sulfide -> L-cysteine biosynthesis I
Evidence in the reference record: computational

Summary (from the reference record of this pathway):
Plants serve as nutritional sulfur sources for animals. In higher plants, sulfur metabolism starts with sulfate which is acquired from soil by plant roots. The uptake of sulfate into roots and subsequent transport to leaves are mediated by sulfate transporter(s). Sulfate must be reduced before it can be incorporated into organic compounds. The reduction of sulfate to sulfide involves several intermediates. First, sulfur is activated to APS (adenosine 5'-phosphosulfate). Next, the activated form, APS, enters either the reductive sulfate assimilation pathway involving APS reductase and sulfite reductase, or the sulfation pathway involving APS kinase. The sulfation pathway is a minor pathway for sulfate assimilation. Its product PAPS is used as a sulfuryl donor in sulfotransferase reactions where a sulfate group is added to an oxygen moiety to form a sulfate ester bond. One example is the biosynthesis of glucosinolates. In the reductive assimilation pathway, sulfide is incorporated into cysteine, and later into methionine (L-methionine biosynthesis II (plants)), which are the two major sulfur-containing organic compounds in plants. Interesting points of the pathway enzymes: OAS thiol-lyase (OAS-TL) and serine acetyltransferase (SAT) can form an enzyme complex and the formation of the complex is thought to play an important role in enzyme regulation. In the complex form, SAT activity is high, whereas OAS-TL activity is low. When the complex dissociates, SAT becomes inactive and OAS-TL is more active. The formation of the complex is regulated by the concentration of OAS (O-acetylserine) and sulfide, where OAS triggers the dissociation of the complex and sulfide counteracts the effect of OAS. When sulfur supply is available, the enzyme complex forms and more OAS accumulate by active SAT. OAS is subsequently converted to cysteine by free, unbound OAS-TL which is in excess supply in the cell. When the plant is under deficient sulfur supply, OAS accumulates as a result. OAS triggers the dissociation of the complex and SAT becomes inactive to ensure no additional OAS is generated. Regulation of the pathway: In addition to the above mentioned enzyme regulation mechanism, sulfate assimilation is developmentally regulated. The highest activities of sulfate assimilation enzymes are found in growing tissues including young leaves and root tips where there is a high demand for cysteine and metionine for protein biosynthesis. The pathway is also regulated by supply of the reductants, glutathione for APS reductase and ferredoxin for sulfite reductase. In photosynthetic leaves, photosynthesis is the ultimate source of electrons. In leaves, the activity of sulfite reductase was shown directly linked to circadian phasing. Gene expression of sulfate assimilation enzymes is also found induced by sulfur deficiency conditions, exposure of plants to heavy metals, and oxidative stress. See more in reviews[PMID 16307301].
